Polyketide sugar unit biosynthesis - Microbacterium phosphatis
KEGG pathway mphs00523
Organism: Microbacterium phosphatis (Prokaryotes > Bacteria > Actinomycetota > Microbacterium)
The steps and any description are KEGG's general ones. This genome's genes are matched to them by orthology.
Only part of this genome's gene assignments is listed here.
Class: Metabolism > Metabolism of terpenoids and polyketides

Reactions:
dTDP-glucose => dTDP-4-oxo-6-deoxy-D-glucose. dTDP-glucose <=> dTDP-4-oxo-6-deoxy-D-glucose + H2O (R06513, EC 4.2.1.46). Catalysed by dTDP-glucose 4,6-dehydratase: rfbB (ACOKGD_10860).
